AMP biosynthesis via de novo pathway in Chryseobacterium phosphatilyticum

Class: Purine metabolism. Proteins placed by automatic annotation (unreviewed entries).

Sub-pathway: AMP from IMP
Step 1 of 2: adenylosuccinate synthase (EC 6.3.4.4). Genes: purA (C1631_012455, A0A316X5G3), purA (C1631_018545, A0A316X7H0), purA (C1631_007865, A0A316X7X3)
  IMP + L-aspartate + GTP = N(6)-(1,2-dicarboxyethyl)-AMP + GDP + phosphate + 2 H(+) [RHEA:15753]
Step 2 of 2: adenylosuccinate lyase (EC 4.3.2.2). Genes: C1631_005470 (A0A316XE18)
  (2S)-2-[5-amino-1-(5-phospho-beta-D-ribosyl)imidazole-4-carboxamido]succinate = 5-amino-1-(5-phospho-beta-D-ribosyl)imidazole-4-carboxamide + fumarate [RHEA:23920]
  N(6)-(1,2-dicarboxyethyl)-AMP = fumarate + AMP [RHEA:16853]
